Organism: Metschnikowia pulcherrima. Proteins placed by automatic annotation (unreviewed entries).

Sub-pathway: isopentenyl diphosphate from (R)-mevalonate
Step 1 of 3: mevalonate kinase (EC 2.7.1.36). Genes: HF325_004628 (A0A8H7LA63)
  (R)-mevalonate + ATP = (R)-5-phosphomevalonate + ADP + H(+) [RHEA:17065]
Step 2 of 3: phosphomevalonate kinase (EC 2.7.4.2). Genes: HF325_006222 (A0A8H7L7H7)
  (R)-5-phosphomevalonate + ATP = (R)-5-diphosphomevalonate + ADP [RHEA:16341]
Step 3 of 3: diphosphomevalonate decarboxylase (EC 4.1.1.33). Genes: HF325_004476 (A0A8H7LD42)
  (R)-5-diphosphomevalonate + ATP = isopentenyl diphosphate + ADP + CO2 + phosphate [RHEA:23732]

Pathway: isopentenyl diphosphate biosynthesis via mevalonate pathway (isoprenoid biosynthesis) in Metschnikowia pulcherrima.
